One subsystem of EMBL GEMs Stenotrophomonas panacihumi JCM 16536, a genome-scale metabolic model of Stenotrophomonas panacihumi JCM 16536: 22 reactions and 38 genes.
The model file names no subsystems; reactions are grouped by the subsystem or pathway that their identifiers have in BiGG, VMH, KEGG or MetaCyc, so a group may be only a fragment of its pathway.

1. ATP synthase (four protons for one ATP) (periplasm), EC 3.6.3.14
   ADP [cytosol] + Phosphate [cytosol] + 4 H+ [periplasm] → ATP [cytosol] + 3 H+ [cytosol] + H2O [cytosol]
   Genes: WP_057646356.1 and WP_057646357.1 and WP_057646358.1 and WP_057646359.1 and WP_057646360.1 and WP_057646361.1 and WP_057646362.1 and WP_057646363.1

2. Cytochrome oxidase bd (ubiquinol-8: 2 protons)
   2 H+ [cytosol] + 0.5 O2 [cytosol] + Ubiquinol-8 [cytosol] → H2O [cytosol] + Ubiquinone-8 [cytosol] + 2 H+ [extracellular space]
   Genes: WP_057649352.1 and WP_057649353.1

3. Cytochrome oxidase bd (ubiquinol-8: 2 protons) (periplasm)
   2 H+ [cytosol] + 0.5 O2 [cytosol] + Ubiquinol-8 [cytosol] → H2O [cytosol] + Ubiquinone-8 [cytosol] + 2 H+ [periplasm]
   Genes: WP_057649352.1 and WP_057649353.1

4. Cytochrome oxidase bo3 (ubiquinol-8: 4 protons) (periplasm)
   4 H+ [cytosol] + 0.5 O2 [cytosol] + Ubiquinol-8 [cytosol] → H2O [cytosol] + Ubiquinone-8 [cytosol] + 4 H+ [periplasm]
   Genes: WP_057644200.1 and WP_057644203.1 and WP_057644205.1 and WP_057644209.1

5. Glucose dehydrogenase (ubiquinone-8 as acceptor)
   Ubiquinone-8 [cytosol] + D-Glucose [extracellular space] + H2O [extracellular space] → Ubiquinol-8 [cytosol] + D-Gluconate [extracellular space] + H+ [extracellular space]
   Genes: WP_081417979.1

6. Glucose dehydrogenase (ubiquinone-8 as acceptor) (periplasm)
   Ubiquinone-8 [cytosol] + D-Glucose [periplasm] + H2O [periplasm] → Ubiquinol-8 [cytosol] + D-Gluconate [periplasm] + H+ [periplasm]
   Genes: WP_057646380.1 or WP_081417979.1 or WP_081418030.1

7. D-lactate dehydrogenase
   D-Lactate + Ubiquinone-8 → Pyruvate + Ubiquinol-8  (cytosol)
   Genes: WP_057643833.1

8. Pyruvate oxidase
   H2O + Pyruvate + Ubiquinone-8 → Acetate + CO2 + Ubiquinol-8  (cytosol)
   Genes: WP_057646551.1

9. L-Lactate dehydrogenase (ubiquinone), EC 1.1.2.3
   L-Lactate + Ubiquinone-8 → Pyruvate + Ubiquinol-8  (cytosol)
   Genes: WP_057643837.1

10. NADH dehydrogenase (ubiquinone-8 )
   H+ + Nicotinamide adenine dinucleotide - reduced + Ubiquinone-8 → Nicotinamide adenine dinucleotide + Ubiquinol-8  (cytosol)
   Genes: WP_081417962.1

11. NADH dehydrogenase (demethylmenaquinone-8 & 0 protons)
   2-Demethylmenaquinone 8 + H+ + Nicotinamide adenine dinucleotide - reduced → 2-Demethylmenaquinol 8 + Nicotinamide adenine dinucleotide  (cytosol)
   Genes: WP_081417962.1

12. NADPH Quinone Reductase (Ubiquinone-8)
   H+ + Nicotinamide adenine dinucleotide phosphate - reduced + Ubiquinone-8 → Nicotinamide adenine dinucleotide phosphate + Ubiquinol-8  (cytosol)
   Genes: WP_057649031.1

13. NAD transhydrogenase, EC 1.6.1.3
   Nicotinamide adenine dinucleotide + Nicotinamide adenine dinucleotide phosphate - reduced → Nicotinamide adenine dinucleotide - reduced + Nicotinamide adenine dinucleotide phosphate  (cytosol)
   Genes: WP_057646006.1 and WP_057646009.1 and WP_057646025.1

14. QRr
   H+ + Nicotinamide adenine dinucleotide phosphate - reduced + Ubiquinone → Nicotinamide adenine dinucleotide phosphate + Ubiquinol  (cytosol)
   Genes: WP_057646912.1

15. Succinate dehydrogenase (irreversible)
   Ubiquinone-8 + Succinate → Fumarate + Ubiquinol-8  (cytosol)

16. Thioredoxin reductase (NADPH), EC 1.8.1.9
   H+ + Nicotinamide adenine dinucleotide phosphate - reduced + Oxidized thioredoxin → Nicotinamide adenine dinucleotide phosphate + Reduced thioredoxin  (cytosol)
   Genes: WP_057646020.1 or WP_057648102.1 or WP_057649368.1 or (WP_057642868.1 and WP_057648102.1)

17. CYO1b
   0.5 O2 + 2 Ferrocytochrome c C42H53FeN8O6S2 → H2O + 2 Ferricytochrome c  (cytosol)
   Genes: WP_057647174.1 and WP_057647176.1 and WP_057647177.1 and WP_081418161.1

18. CYO1 KT
   2 H+ [cytosol] + Ubiquinol-8 [cytosol] + 2 Ferricytochrome c [cytosol] → Ubiquinone-8 [cytosol] + 2 H+ [periplasm] + 2 Ferrocytochrome c C42H53FeN8O6S2 [cytosol]
   Genes: WP_057648321.1 and WP_057648323.1 and WP_057648324.1

19. Cytochrome oxidase bd (menaquinol-8: 2 protons) (periplasm)
   2 H+ [cytosol] + Menaquinol 8 [cytosol] + 0.5 O2 [cytosol] → H2O [cytosol] + Menaquinone 8 [cytosol] + 2 H+ [periplasm]
   Genes: WP_057649352.1 and WP_057649353.1

20. L-Lactate dehydrogenase (menaquinone), EC 1.1.2.3
   L-Lactate + Menaquinone 8 → Menaquinol 8 + Pyruvate  (cytosol)
   Genes: WP_057643837.1

21. NADH dehydrogenase (menaquinone-8 & 0 protons)
   H+ + Menaquinone 8 + Nicotinamide adenine dinucleotide - reduced → Menaquinol 8 + Nicotinamide adenine dinucleotide  (cytosol)
   Genes: WP_057648869.1 or WP_081417962.1

22. NADPH Quinone Reductase (Menaquinone-8)
   H+ + Menaquinone 8 + Nicotinamide adenine dinucleotide phosphate - reduced → Menaquinol 8 + Nicotinamide adenine dinucleotide phosphate  (cytosol)
   Genes: WP_057648869.1

Genes: WP_057646356.1, WP_057646357.1, WP_057646358.1, WP_057646359.1, WP_057646360.1, WP_057646361.1, WP_057646362.1, WP_057646363.1, WP_057647174.1, WP_057647176.1, WP_057647177.1, WP_081418161.1, WP_057648321.1, WP_057648323.1, WP_057648324.1, WP_057649352.1, WP_057649353.1, WP_057644200.1, WP_057644203.1, WP_057644205.1, WP_057644209.1, WP_081417979.1, WP_057646380.1, WP_081418030.1, WP_057643833.1, WP_057643837.1, WP_057648869.1, WP_081417962.1, WP_057649031.1, WP_057646006.1, WP_057646009.1, WP_057646025.1, WP_057646551.1, WP_057646912.1, WP_057646020.1, WP_057648102.1, WP_057649368.1, WP_057642868.1

Subsystem: Oxidative Phosphorylation